Pathway: Protein export - Clostridium innocuum
KEGG pathway ciu03060
Organism: Clostridium innocuum (Prokaryotes > Bacteria > Clostridia > Clostridium)
Derived from the reference map by orthology, which does not show that the pathway is active here.
Class: Genetic Information Processing > Folding, sorting and degradation

[Genes]
- secA (G4D55_18620): preprotein translocase subunit SecA [K03070; EC 7.4.2.8]
- secE (G4D55_18140): preprotein translocase subunit SecE [K03073]
- secG (G4D55_18110): preprotein translocase subunit SecG [K03075]
- secY (G4D55_03835): preprotein translocase subunit SecY [K03076]
- lepB (G4D55_10160): signal peptidase I [K03100; EC 3.4.21.89]
- lepB (G4D55_10165): signal peptidase I [K03100; EC 3.4.21.89]
- lepB (G4D55_19585): signal peptidase I [K03100; EC 3.4.21.89]
- lspA (G4D55_09410): lipoprotein signal peptidase [K03101; EC 3.4.23.36]
- ffh (G4D55_10095): signal recognition particle protein [K03106; EC 3.6.5.4]
- ftsY (G4D55_11540): fused signal recognition particle receptor [K03110]
- G4D55_01115: signal peptidase I [K13280; EC 3.4.21.89]
- G4D55_03315: signal peptidase I [K13280; EC 3.4.21.89]
- G4D55_15035: signal peptidase I [K13280; EC 3.4.21.89]
